Organism: Paracoccus litorisediminis. Proteins placed by automatic annotation (unreviewed entries).

Member: fructose-bisphosphate aldolase (EC 4.1.2.13). Genes: GL300_22595 (A0A844HQ26)
  beta-D-fructose 1,6-bisphosphate = D-glyceraldehyde 3-phosphate + dihydroxyacetone phosphate [RHEA:14729]

Pathway: Calvin cycle (carbohydrate biosynthesis) in Paracoccus litorisediminis.
